Riboflavin biosynthesis in Microbacterium oxydans

Class: Cofactor biosynthesis. Proteins placed by automatic annotation (unreviewed entries).

Sub-pathway: 2-hydroxy-3-oxobutyl phosphate from D-ribulose 5-phosphate
Step 1 of 1: 3,4-dihydroxy-2-butanone-4-phosphate synthase (EC 4.1.99.12); GTP cyclohydrolase II (EC 3.5.4.25). Genes: ribBA_1 (RS83_00103, A0A0F0LKA7)
  D-ribulose 5-phosphate = (2S)-2-hydroxy-3-oxobutyl phosphate + formate + H(+) [RHEA:18457]
  GTP + 4 H2O = 2,5-diamino-6-hydroxy-4-(5-phosphoribosylamino)-pyrimidine + formate + 2 phosphate + 3 H(+) [RHEA:23704]

Sub-pathway: 5-amino-6-(D-ribitylamino)uracil from GTP
Step 1 of 4: GTP cyclohydrolase II (EC 3.5.4.25). Genes: ribBA_2 (RS83_01002, A0A0F0LAM9)
  GTP + 4 H2O = 2,5-diamino-6-hydroxy-4-(5-phosphoribosylamino)-pyrimidine + formate + 2 phosphate + 3 H(+) [RHEA:23704]
Step 2 of 4: diaminohydroxyphosphoribosylaminopyrimidine deaminase (EC 3.5.4.26); 5-amino-6-(5-phosphoribosylamino)uracil reductase (EC 1.1.1.193). Genes: ribD (RS83_00101, A0A0F0LPU9)
  2,5-diamino-6-hydroxy-4-(5-phosphoribosylamino)-pyrimidine + H2O + H(+) = 5-amino-6-(5-phospho-D-ribosylamino)uracil + NH4(+) [RHEA:21868]
  5-amino-6-(5-phospho-D-ribitylamino)uracil + NADP(+) = 5-amino-6-(5-phospho-D-ribosylamino)uracil + NADPH + H(+) [RHEA:17845]

Sub-pathway: riboflavin from 2-hydroxy-3-oxobutyl phosphate and 5-amino-6-(D-ribitylamino)uracil
Step 1 of 2: 6,7-dimethyl-8-ribityllumazine synthase (EC 2.5.1.78). Genes: ribH (RS83_00104, A0A0F0LLL5)
  (2S)-2-hydroxy-3-oxobutyl phosphate + 5-amino-6-(D-ribitylamino)uracil = 6,7-dimethyl-8-(1-D-ribityl)lumazine + phosphate + 2 H2O + H(+) [RHEA:26152]
